L-isoleucine biosynthesis in Ginsengibacter hankyongi

Class: Amino-acid biosynthesis. Proteins placed by automatic annotation (unreviewed entries).

Sub-pathway: 2-oxobutanoate from L-threonine
Step 1 of 1: threonine ammonia-lyase (EC 4.3.1.19). Genes: ilvA (FW778_15200, A0A5J5IEA8)
  L-threonine = 2-oxobutanoate + NH4(+) [RHEA:22108]

Sub-pathway: L-isoleucine from 2-oxobutanoate
Step 1 of 4: acetolactate synthase (EC 2.2.1.6). Genes: ilvB (FW778_15175, A0A5J5IEF8), ilvN (FW778_15185, A0A5J5IF07)
  2 pyruvate + H(+) = (2S)-2-acetolactate + CO2 [RHEA:25249]
Step 3 of 4: dihydroxy-acid dehydratase (EC 4.2.1.9). Genes: ilvD (FW778_15170, A0A5J5IFN6)
  (2R)-2,3-dihydroxy-3-methylbutanoate = 3-methyl-2-oxobutanoate + H2O [RHEA:24809]
  (2R,3R)-2,3-dihydroxy-3-methylpentanoate = (S)-3-methyl-2-oxopentanoate + H2O [RHEA:27694]
Step 4 of 4: branched-chain-amino-acid transaminase (EC 2.6.1.42). Genes: ilvE (FW778_15165, A0A5J5IGK2)
  L-leucine + 2-oxoglutarate = 4-methyl-2-oxopentanoate + L-glutamate [RHEA:18321]
  L-valine + 2-oxoglutarate = 3-methyl-2-oxobutanoate + L-glutamate [RHEA:24813]
  L-isoleucine + 2-oxoglutarate = (S)-3-methyl-2-oxopentanoate + L-glutamate [RHEA:24801]
Step 4 of 4: branched-chain-amino-acid transaminase (EC 2.6.1.42). Genes: FW778_04660 (A0A5J5IJU8)
  L-isoleucine + 2-oxoglutarate = (S)-3-methyl-2-oxopentanoate + L-glutamate [RHEA:24801]
  L-valine + 2-oxoglutarate = 3-methyl-2-oxobutanoate + L-glutamate [RHEA:24813]
  L-leucine + 2-oxoglutarate = 4-methyl-2-oxopentanoate + L-glutamate [RHEA:18321]

Not placed at a step:
Other members. Genes: ilvC (FW778_15195, A0A5J5IG99)
